CMP-3-deoxy-D-manno-octulosonate biosynthesis in Methyloceanibacter methanicus

Class: Nucleotide-sugar biosynthesis. Proteins placed by automatic annotation (unreviewed entries).

Sub-pathway: CMP-3-deoxy-D-manno-octulosonate from 3-deoxy-D-manno-octulosonate and CTP
Step 1 of 1: 3-deoxy-manno-octulosonate cytidylyltransferase (EC 2.7.7.38). Genes: kdsB (AUC68_02125, A0A1E3W363)
  3-deoxy-alpha-D-manno-oct-2-ulosonate + CTP = CMP-3-deoxy-beta-D-manno-octulosonate + diphosphate [RHEA:23448]
